Alanine, aspartate and glutamate metabolism - Methylobacter arcticus
KEGG pathway maac00250
Organism: Methylobacter arcticus (Prokaryotes > Bacteria > other Gammaproteobacteria > Methylobacter)
Derived from the reference map by orthology, which does not show that the pathway is active here.
Only part of this genome's gene assignments is listed here.
Class: Metabolism > Amino acid metabolism

Reactions:
- L-Glutamate => L-Glutamine. ATP + L-Glutamate + Ammonia <=> ADP + Orthophosphate + L-Glutamine (R00253, EC 6.3.1.2). Catalysed by glutamine synthetase: glnA (ABXJ76_04695).
